One subsystem of EMBL GEMs Lactobacillus silagei JCM 19001 IWT126, a genome-scale metabolic model of Lactobacillus silagei JCM 19001 IWT126: 10 reactions and 9 genes.
The model file names no subsystems; reactions are grouped by the subsystem or pathway that their identifiers have in BiGG, VMH, KEGG or MetaCyc, so a group may be only a fragment of its pathway.

1. Acetate kinase, EC 2.7.2.15
   Acetate + ATP <=> Acetyl phosphate + ADP  (cytosol)
   Genes: WP_089137244.1 or WP_089137341.1

2. Phosphotransacetylase, EC 2.3.1.8
   Acetyl-CoA + Phosphate <=> Acetyl phosphate + Coenzyme A  (cytosol)
   Genes: WP_054654128.1

3. Aldose reductase (acetol)
   Acetol + H+ + Nicotinamide adenine dinucleotide phosphate - reduced => (S)-Propane-1,2-diol + Nicotinamide adenine dinucleotide phosphate  (cytosol)
   Genes: WP_054656308.1

4. Lactate racemase, EC 5.1.2.1
   L-Lactate <=> D-Lactate  (cytosol)
   Genes: WP_089136395.1

5. D-lactate dehydrogenase, EC 1.1.1.28
   D-Lactate + Nicotinamide adenine dinucleotide <=> H+ + Nicotinamide adenine dinucleotide - reduced + Pyruvate  (cytosol)
   Genes: WP_089136929.1

6. Pyruvate Oxidase (2)
   H+ + H2O + 1.5 O2 + Phosphate + Pyruvate => Acetyl phosphate + CO2 + 2 Hydrogen peroxide  (cytosol)
   Genes: WP_089136891.1

7. D-Lactaldehyde NAD+ oxidoreductase (glutathione-formylating)
   Reduced glutathione + D-Lactaldehyde + Nicotinamide adenine dinucleotide <=> H+ + (R)-S-Lactoylglutathione + Nicotinamide adenine dinucleotide - reduced  (cytosol)

8. Acetaldehyde dehydrogenase (acetylating), EC 1.2.1.10
   Acetaldehyde + Coenzyme A + Nicotinamide adenine dinucleotide <=> Acetyl-CoA + H+ + Nicotinamide adenine dinucleotide - reduced  (cytosol)
   Genes: WP_089136810.1

9. Alcohol dehydrogenase  reverse rxn  acetaldehyde   ethanol, EC 1.1.1.71
   Acetaldehyde + H+ + Nicotinamide adenine dinucleotide - reduced => Ethanol + Nicotinamide adenine dinucleotide  (cytosol)
   Genes: WP_054655007.1

10. Alcohol dehydrogenase (ethanol), EC 1.1.1.71
   Ethanol + Nicotinamide adenine dinucleotide <=> Acetaldehyde + H+ + Nicotinamide adenine dinucleotide - reduced  (cytosol)
   Genes: WP_054655007.1

Genes: WP_089136810.1, WP_089137244.1, WP_089137341.1, WP_054655007.1, WP_054656308.1, WP_089136395.1, WP_089136929.1, WP_089136891.1, WP_054654128.1

Subsystem: Pyruvate metabolism